Organism: Arachis ipaensis
Source: PlantRegMap
Method: promoter scan with the factor's binding motif, no further support

Genes with the motif in their promoter (210):
Araip.01M9M, Araip.08SA1, Araip.08X57, Araip.0G8MF, Araip.0N4BX, Araip.0W0BL, Araip.11NLD, Araip.12IQX, Araip.13EJX, Araip.149YW, Araip.1UW0G, Araip.2994S, Araip.2B6AF, Araip.2K3YY, Araip.30DEX, Araip.30T0R, Araip.34ZNV, Araip.3HJ42, Araip.3IZ65, Araip.3U0RL, Araip.3VU90, Araip.43JGJ, Araip.4CX8Z, Araip.4MS44, Araip.4PU4E,
Araip.4SP4E, Araip.5A2BY, Araip.5MR6X, Araip.5N6XF, Araip.5X6TM, Araip.67ZY4, Araip.6IX1X, Araip.6N5UI, Araip.6RR9T, Araip.77M6Y, Araip.7GN10, Araip.7I42N, Araip.7J18V, Araip.7JJ4U, Araip.7L5BF, Araip.7UA6C, Araip.82TSZ, Araip.82WCU, Araip.8GW1K, Araip.8I8HL, Araip.8K50I, Araip.8RX31, Araip.8U690, Araip.923L3, Araip.932AR,
Araip.94ZN6, Araip.9A8Z1, Araip.9I52R, Araip.9T0JL, Araip.9U2F4, Araip.9Z9MC, Araip.9ZI4V, Araip.A3TKE, Araip.A48AA, Araip.A6765, Araip.A8ZT6, Araip.AG30X, Araip.AQ4IP, Araip.B7SPM, Araip.BHS1W, Araip.C26DA, Araip.C2R57, Araip.C3CAW, Araip.C4HPW, Araip.C4VS6, Araip.C841I, Araip.CMI3L, Araip.CR09E, Araip.CU2VF, Araip.D43UQ,
Araip.D5D0J, Araip.DJY4X, Araip.DK0GB, Araip.DQ97E, Araip.E29R3, Araip.E7CDH, Araip.E8C38, Araip.EGH23, Araip.F6CCL, Araip.F6ZQ7, Araip.F709X, Araip.FL29K, Araip.FWB5T, Araip.FYN1T, Araip.G4PJK, Araip.G5KCY, Araip.GJI86, Araip.H5Y6J, Araip.H9L12, Araip.HCK5K, Araip.HR19A, Araip.HX3J5, Araip.I3IDN, Araip.I3X9J, Araip.I5203,
Araip.I6KEH, Araip.I8DM7, Araip.ID7PI, Araip.IJP4H, Araip.IY75V, Araip.IYY5C, Araip.J00PK, Araip.J027S, Araip.J7IYK, Araip.JA75T, Araip.JL15P, Araip.JSZ36, Araip.JYQ4Z, Araip.K8YAU, Araip.K9XD7, Araip.KB0VA, Araip.KN052, Araip.KN8I1, Araip.KX6CX, Araip.L6IES, Araip.L6TM2, Araip.LU00V, Araip.LZN21, Araip.M89HC, Araip.MDC0V,
Araip.MH2YC, Araip.MS2FI, Araip.N16GH, Araip.N46L5, Araip.N8NZ9, Araip.NB2RR, Araip.ND08G, Araip.NMI4A, Araip.NV0Q4, Araip.P03BP, Araip.P2MP0, Araip.P4KQP, Araip.P5S7A, Araip.P6FJT, Araip.P8XPQ, Araip.P9ZZ7, Araip.PAZ90, Araip.PF1GL, Araip.PK9XV, Araip.PQR00, Araip.PYI63, Araip.Q19KQ, Araip.Q2QGM, Araip.Q421U, Araip.Q5G46,
Araip.Q6SEN, Araip.QT6UY, Araip.QZ6EH, Araip.R00CW, Araip.R6IAT, Araip.RUQ6N, Araip.RX5DE, Araip.S49NH, Araip.S5AF2, Araip.S7RPZ, Araip.SP3D3, Araip.SX6LT, Araip.SZ42T, Araip.T0VLA, Araip.T2HWD, Araip.T5SG5, Araip.T6R33, Araip.TQ73A, Araip.TUV11, Araip.TVJ2C, Araip.TW39W, Araip.TYV7G, Araip.TZ5XP, Araip.U2GT6, Araip.UA42P,
Araip.UE8HP, Araip.UF9PL, Araip.ULU3J, Araip.UNH79, Araip.UP4N0, Araip.UV71X, Araip.UZ5TK, Araip.V0W6T, Araip.VL5U2, Araip.VM8UD, Araip.VV1RA, Araip.VY2QD, Araip.VZ71W, Araip.W0MSX, Araip.W3W8T, Araip.W9TLJ, Araip.W9UVZ, Araip.WDM3F, Araip.WKI6U, Araip.WSN9A, Araip.WT04J, Araip.WYT35, Araip.WZI3Z, Araip.X0GGN, Araip.XH5KW,
Araip.XKA67, Araip.XP7N7, Araip.XT7ML, Araip.Y086L, Araip.Y1PAJ, Araip.YCB0N, Araip.Z3TQK, Araip.ZJ6XY, Araip.ZP2M5, Araip.ZRC2B

Regulon: Araip.M9G1F targets
